MapMan bin: Solute transport > carrier-mediated transport > MFS superfamily
Species: Glycine max
Database: MapMan bin assignment (PLAZA 5.0)
Identifier: 24.2.2
Parent bin: Solute transport > carrier-mediated transport
Child terms with annotated genes: Solute transport > carrier-mediated transport > MFS superfamily > SP family (101); Solute transport > carrier-mediated transport > MFS superfamily > nitrate transporter (NRT2) (7); Solute transport > carrier-mediated transport > MFS superfamily > N-acetylglucosamine transporter (NGT) (3); Solute transport > carrier-mediated transport > MFS superfamily > organic anion transporter (OATP) (5); Solute transport > carrier-mediated transport > MFS superfamily > iron-regulated metal cation transporter (FPN) (4); Solute transport > carrier-mediated transport > MFS superfamily > ATP:ADP antiporter (NTT) (4); Solute transport > carrier-mediated transport > MFS superfamily > molybdate anion transporter (MOT2) (5); Solute transport > carrier-mediated transport > MFS superfamily > anion transporter (Fabaceae-N70) (39); Solute transport > carrier-mediated transport > MFS superfamily > solute transporter (UNE2) (5); Solute transport > carrier-mediated transport > MFS superfamily > DHA-1 family (23); Solute transport > carrier-mediated transport > MFS superfamily > OCT family (13); Solute transport > carrier-mediated transport > MFS superfamily > sugar transporter (SUT/SUC) (13); Solute transport > carrier-mediated transport > MFS superfamily > small solute transporter (BT1) (13); Solute transport > carrier-mediated transport > MFS superfamily > phosphate transporter (PHT1) (14); Solute transport > carrier-mediated transport > MFS superfamily > phosphate transporter (PHT4) (13); Solute transport > carrier-mediated transport > MFS superfamily > organic phosphate/glycerol-3-phosphate permease (G3P) (7); Solute transport > carrier-mediated transport > MFS superfamily > anion transporter (NRT1/PTR) (132)

Solute transport > carrier-mediated transport > MFS superfamily > SP family (101):
LOC112998708, LOC100791976, LOC100789745, LOC100801621, LOC100776209, LOC100792264, LOC100817162, LOC100801856, LOC100785992, LOC100818304, LOC100801804, LOC100802411, LOC100800071, LOC100816478, LOC100819725, LOC100790278, Glyma.14G000900, LOC100798102, LOC100814449, LOC100785248, LOC100779637, LOC100810831, LOC100786465, LOC100794216, LOC100810660,
LOC102661233, Glyma.19G050300, LOC100789093, LOC100818416, LOC100793265, LOC100817648, LOC100790450, LOC100817150, LOC100782849, LOC102662083, LOC100812244, LOC100797308, LOC100777631, STP1, LOC100783605, LOC100801076, LOC102670364, LOC100813954, LOC102661358, LOC100781006, Glyma.10G249500, LOC100807308, LOC100775487, LOC100794726, LOC100785111,
LOC100801060, LOC100819822, LOC102662503, LOC100813399, LOC100818957, LOC100820396, LOC100803185, LOC100785028, LOC100780074, LOC100820441, LOC100811857, LOC100783916, LOC100810755, LOC100799418, LOC100802488, LOC100817562, LOC100818222, LOC100811182, LOC100786876, LOC100812224, LOC100795792, LOC100809316, LOC100817692, LOC100803067, LOC100820434,
LOC100788445, LOC100782391, LOC100786855, LOC100784959, STP, LOC100793493, LOC100787405, LOC100802679, LOC100810232, LOC100786322, LOC100776640, LOC100815588, LOC100787395, LOC100777393, LOC100800461, LOC100796800, LOC100799040, MST1, LOC100777241, LOC100778511, LOC100783066, LOC100812637, LOC100815073, Glyma.15G115900, LOC100800533,
LOC100806930

Solute transport > carrier-mediated transport > MFS superfamily > nitrate transporter (NRT2) (7):
- LOC100787888 (high affinity nitrate transporter 2.5)
- Glyma.12G078932
- NRT2 (NRT2 protein)
- LOC100807710 (high affinity nitrate transporter 2.4)
- Glyma.12G078866
- LOC100782969 (high affinity nitrate transporter 2.4)
- LOC100803196 (high affinity nitrate transporter 2.5)

Solute transport > carrier-mediated transport > MFS superfamily > N-acetylglucosamine transporter (NGT) (3):
- LOC100780390 (UNC93-like protein 1)
- LOC100796714 (UNC93-like protein 1)
- LOC100809554 (UNC93-like protein 1)

Solute transport > carrier-mediated transport > MFS superfamily > organic anion transporter (OATP) (5):
LOC100776592, LOC100812572, Glyma.15G061200, LOC100786783, LOC100776982

Solute transport > carrier-mediated transport > MFS superfamily > iron-regulated metal cation transporter (FPN) (4):
Glyma.03G042500, LOC100783998, LOC100813172, LOC100802561

Solute transport > carrier-mediated transport > MFS superfamily > ATP:ADP antiporter (NTT) (4):
LOC100775892 LOC100777154 LOC100778352 LOC100793284

Solute transport > carrier-mediated transport > MFS superfamily > molybdate anion transporter (MOT2) (5):
LOC100787263, LOC100799378, LOC100800785, LOC100805871, LOC112998780

Solute transport > carrier-mediated transport > MFS superfamily > anion transporter (Fabaceae-N70) (39):
Glyma.06G004300 Glyma.19G185500 LOC100775393 LOC100775628 LOC100775725 LOC100776865 LOC100782396 LOC100784744 LOC100787176 LOC100787328 LOC100789645 LOC100793370 LOC100793610 LOC100794012 LOC100796700 LOC100797779 LOC100799596 LOC100799928 LOC100800237 LOC100800763 LOC100803546 LOC100804951 LOC100805662 LOC100807372 LOC100808034
LOC100808975 LOC100808992 LOC100813607 LOC100813947 LOC100814000 LOC100814668 LOC100814771 LOC100817909 LOC100818484 LOC100818752 LOC100819121 LOC100819661 LOC102661181 LOC732549

Solute transport > carrier-mediated transport > MFS superfamily > solute transporter (UNE2) (5):
Glyma.11G064100, LOC100783378, LOC100787140, LOC100787672, LOC100812646

Solute transport > carrier-mediated transport > MFS superfamily > DHA-1 family (23):
- Glyma.10G203600
- Glyma.20G186933
- LOC100777032 (SPX domain-containing membrane protein At4g22990)
- LOC100777530 (SPX domain-containing membrane protein At4g22990)
- LOC100778938 (SPX domain-containing membrane protein At4g22990)
- LOC100789302 (hippocampus abundant transcript-like protein 1)
- LOC100789917 (hippocampus abundant transcript-like protein 1)
- LOC100793709 (SPX domain-containing membrane protein At4g22990)
- LOC100798192 (protein ZINC INDUCED FACILITATOR-LIKE 1)
- LOC100799070 (protein ZINC INDUCED FACILITATOR-LIKE 1)
- LOC100799551 (tetracycline resistance protein, class H)
- LOC100799583 (protein ZINC INDUCED FACILITATOR-LIKE 1)
- LOC100800124 (protein ZINC INDUCED FACILITATOR-LIKE 1)
- LOC100803054 (hippocampus abundant transcript-like protein 1)
- LOC100805436 (SPX domain-containing membrane protein At4g22990)
- LOC100805770 (hippocampus abundant transcript-like protein 1)
- LOC100806333 (protein ZINC INDUCED FACILITATOR-LIKE 1)
- LOC100808181 (SPX domain-containing membrane protein At4g22990)
- LOC100811644 (protein ZINC INDUCED FACILITATOR-LIKE 1)
- LOC100815439 (protein ZINC INDUCED FACILITATOR-LIKE 1)
- LOC100815467 (protein ZINC INDUCED FACILITATOR-LIKE 1)
- LOC100815977 (protein ZINC INDUCED FACILITATOR 1)
- LOC121172699 (uncharacterized LOC121172699)

Solute transport > carrier-mediated transport > MFS superfamily > OCT family (13):
LOC100777344, LOC100786568, LOC100786967, LOC100790008, LOC100794967, LOC100797665, LOC100805613, LOC100809734, LOC100812722, LOC100814182, LOC100816337, LOC100818415, LOC100819053

Solute transport > carrier-mediated transport > MFS superfamily > sugar transporter (SUT/SUC) (13):
LOC100780094, LOC100803894, LOC100787939, LOC100793185, LOC100798776, LOC100785359, SUT1, LOC100786411, Glyma.20G174200, LOC100782007, LOC100784153, LOC100820483, LOC100785899

Solute transport > carrier-mediated transport > MFS superfamily > small solute transporter (BT1) (13):
- LOC100777034 (folate-biopterin transporter 1, chloroplastic)
- LOC100781251 (probable folate-biopterin transporter 4)
- LOC100782464 (probable folate-biopterin transporter 8, chloroplastic)
- LOC100790690 (probable folate-biopterin transporter 2)
- LOC100794191 (probable folate-biopterin transporter 6)
- LOC100796680 (probable folate-biopterin transporter 4)
- LOC100802771 (folate-biopterin transporter 1, chloroplastic)
- LOC100803182 (probable folate-biopterin transporter 7)
- LOC100805820 (probable folate-biopterin transporter 2)
- LOC100806186 (probable folate-biopterin transporter 6)
- LOC100813622 (probable folate-biopterin transporter 9, chloroplastic)
- LOC100820136 (probable folate-biopterin transporter 7)
- LOC106798394 (probable folate-biopterin transporter 2)

Solute transport > carrier-mediated transport > MFS superfamily > phosphate transporter (PHT1) (14):
PHT1-12 PHT1-4 PHT1-10 PHT1-3 PHT1-14 PHT1-13 PHT1-2 PHT1-11 PHT1-5 PHT1-1 PHT1-6 PHT1-7 PHT1-8 PHT1-9

Solute transport > carrier-mediated transport > MFS superfamily > phosphate transporter (PHT4) (13):
- Glyma.02G224001
- LOC100782221 (ascorbate transporter, chloroplastic)
- LOC100783274 (ascorbate transporter, chloroplastic)
- LOC100784401 (ascorbate transporter, chloroplastic)
- LOC100785142 (probable anion transporter 4, chloroplastic)
- LOC100787020 (sodium-dependent phosphate transport protein 1, chloroplastic)
- LOC100792104 (sodium-dependent phosphate transport protein 1, chloroplastic)
- LOC100792616 (probable anion transporter 6, chloroplastic)
- LOC100793618 (ascorbate transporter, chloroplastic)
- LOC100806856 (probable anion transporter 6, chloroplastic)
- LOC100809973 (probable anion transporter 5)
- LOC100812608 (probable anion transporter 5-like)
- LOC100819182 (probable anion transporter 3, chloroplastic)

Solute transport > carrier-mediated transport > MFS superfamily > organic phosphate/glycerol-3-phosphate permease (G3P) (7):
Glyma.20G074366, LOC100785476, LOC100795072, LOC100799211, LOC100804097, LOC100806959, LOC100813689

Solute transport > carrier-mediated transport > MFS superfamily > anion transporter (NRT1/PTR) (132):
Glyma.02G011600, Glyma.02G259400, Glyma.03G062600, Glyma.06G028050, Glyma.07G146600, Glyma.08G091651, Glyma.08G343700, Glyma.08G362800, Glyma.10G296600, Glyma.11G224000, Glyma.17G096400, Glyma.18G097900, Glyma.19G167100, LOC100775227, LOC100775856, LOC100776457, LOC100776472, LOC100776720, LOC100777724, LOC100777732, LOC100778345, LOC100778608, LOC100779289, LOC100779849, LOC100781215,
LOC100781861, LOC100782611, LOC100782867, LOC100782872, LOC100783985, LOC100784337, LOC100785911, LOC100786202, LOC100786581, LOC100786998, LOC100787001, LOC100787428, LOC100787538, LOC100787564, LOC100787705, LOC100788636, LOC100789054, LOC100789214, LOC100789664, LOC100790191, LOC100790515, LOC100790795, LOC100791180, LOC100791362, LOC100792350,
LOC100792940, LOC100793860, LOC100794260, LOC100794418, LOC100794603, LOC100794642, LOC100794669, LOC100794723, LOC100794943, LOC100795700, LOC100795929, LOC100796577, LOC100796993, LOC100797555, LOC100798047, LOC100798182, LOC100798301, LOC100800628, LOC100800913, LOC100801059, LOC100801102, LOC100801385, LOC100801757, LOC100801999, LOC100802175,
LOC100802668, LOC100803433, LOC100803784, LOC100804008, LOC100804235, LOC100804532, LOC100804663, LOC100805054, LOC100805115, LOC100805397, LOC100805429, LOC100806045, LOC100807002, LOC100807382, LOC100807780, LOC100807986, LOC100808276, LOC100808510, LOC100808575, LOC100809610, LOC100809657, LOC100809846, LOC100810311, LOC100811610, LOC100812695,
LOC100812743, LOC100812765, LOC100812867, LOC100812906, LOC100813385, LOC100813422, LOC100813789, LOC100814170, LOC100815052, LOC100815154, LOC100815188, LOC100816253, LOC100816561, LOC100816600, LOC100817025, LOC100817702, LOC100819070, LOC100819392, LOC100819779, LOC100820254, LOC102659718, LOC102660397, LOC102669046, LOC102670061, LOC102670258,
LOC102670465, LOC106798051, LOC112997804, LOC121173075, LOC121173076, LOC547473, NRT1-3
